Phenylacetate degradation in [Enterobacter] lignolyticus SCF1

Class: Aromatic compound metabolism. Proteins placed by automatic annotation (unreviewed entries).

Member: phenylacetate--CoA ligase (EC 6.2.1.30). Genes: Entcl_2412 (E3G8U2)
  2-phenylacetate + ATP + CoA = phenylacetyl-CoA + AMP + diphosphate [RHEA:20956]
